A KEGG organism pathway
Organism: Lactobacillus delbrueckii subsp. bulgaricus ND02 (Prokaryotes > Bacteria > Bacilli > Lactobacillus)
The steps and any description are KEGG's general ones. This genome's genes are matched to them by orthology.

[Reactions]
- UDP-N-acetyl-alpha-D-glucosamine => UDP-N-acetyl-3-(1-carboxyvinyl)-D-glucosamine. Phosphoenolpyruvate + UDP-N-acetyl-alpha-D-glucosamine <=> UDP-N-acetyl-3-(1-carboxyvinyl)-D-glucosamine + Orthophosphate (R00660, EC 2.5.1.7). Catalysed by UDP-N-acetylglucosamine 1-carboxyvinyltransferase: LDBND_0303.
- UDP-N-acetyl-3-(1-carboxyvinyl)-D-glucosamine => UDP-N-acetylmuramate. UDP-N-acetylmuramate + NAD+ <=> UDP-N-acetyl-3-(1-carboxyvinyl)-D-glucosamine + NADH + H+ (R03191, EC 1.3.1.98). Catalysed by UDP-N-acetylmuramate dehydrogenase: murB (LDBND_0581).
- UDP-N-acetylmuramate => UDP-N-acetylmuramoyl-L-alanine. ATP + UDP-N-acetylmuramate + L-Alanine <=> ADP + Orthophosphate + UDP-N-acetylmuramoyl-L-alanine (R03193, EC 6.3.2.8). Catalysed by UDP-N-acetylmuramate--alanine ligase: murC (LDBND_1457).
- UDP-N-acetylmuramoyl-L-alanine => UDP-N-acetylmuramoyl-L-alanyl-D-glutamate. ATP + UDP-N-acetylmuramoyl-L-alanine + D-Glutamate <=> ADP + Orthophosphate + UDP-N-acetylmuramoyl-L-alanyl-D-glutamate (R02783, EC 6.3.2.9). Catalysed by UDP-N-acetylmuramoylalanine--D-glutamate ligase: murD (LDBND_0675).
- UDP-N-acetylmuramoyl-L-alanyl-gamma-D-glutamyl-L-lysine + D-Alanyl-D-alanine => UDPMurNAc(oyl-L-Ala-D-gamma-Glu-L-Lys-D-Ala-D-Ala). ATP + UDP-N-acetylmuramoyl-L-alanyl-gamma-D-glutamyl-L-lysine + D-Alanyl-D-alanine <=> ADP + Orthophosphate + UDPMurNAc(oyl-L-Ala-D-gamma-Glu-L-Lys-D-Ala-D-Ala) (R04573, EC 6.3.2.10). Catalysed by UDP-N-acetylmuramoyl-tripeptide--D-alanyl-D-alanine ligase: LDBND_0305.
- UDPMurNAc(oyl-L-Ala-D-gamma-Glu-L-Lys-D-Ala-D-Ala) + di-trans,poly-cis-Undecaprenyl phosphate => MurAc(oyl-L-Ala-D-gamma-Glu-L-Lys-D-Ala-D-Ala)-diphospho-undecaprenol. UDPMurNAc(oyl-L-Ala-D-gamma-Glu-L-Lys-D-Ala-D-Ala) + di-trans,poly-cis-Undecaprenyl phosphate <=> UMP + MurAc(oyl-L-Ala-D-gamma-Glu-L-Lys-D-Ala-D-Ala)-diphospho-undecaprenol (R05629, EC 2.7.8.13). Catalysed by phospho-N-acetylmuramoyl-pentapeptide-transferase: mraY (LDBND_0674).
- MurAc(oyl-L-Ala-D-gamma-Glu-L-Lys-D-Ala-D-Ala)-diphospho-undecaprenol => Undecaprenyl-diphospho-N-acetylmuramoyl-(N-acetylglucosamine)-L-alanyl-gamma-D-glutamyl-L-lysyl-D-alanyl-D-alanine. MurAc(oyl-L-Ala-D-gamma-Glu-L-Lys-D-Ala-D-Ala)-diphospho-undecaprenol + UDP-N-acetyl-alpha-D-glucosamine <=> Undecaprenyl-diphospho-N-acetylmuramoyl-(N-acetylglucosamine)-L-alanyl-gamma-D-glutamyl-L-lysyl-D-alanyl-D-alanine + UDP (R05662, EC 2.4.1.227). Catalysed by UDP-N-acetylglucosamine--N-acetylmuramyl-(pentapeptide) pyrophosphoryl-undecaprenol N-acetylglucosamine transferase: murG (LDBND_0676).
- Undecaprenyl-diphospho-N-acetylmuramoyl-(N-acetylglucosamine)-L-alanyl-gamma-D-glutamyl-L-lysyl-D-alanyl-D-alanine => Undecaprenyl-diphospho-N-acetylmuramoyl-(N-acetylglucosamine)-L-alanyl-D-isoglutaminyl-L-lysyl-D-alanyl-D-alanine. ATP + Undecaprenyl-diphospho-N-acetylmuramoyl-(N-acetylglucosamine)-L-alanyl-gamma-D-glutamyl-L-lysyl-D-alanyl-D-alanine + Ammonia <=> ADP + Orthophosphate + Undecaprenyl-diphospho-N-acetylmuramoyl-(N-acetylglucosamine)-L-alanyl-D-isoglutaminyl-L-lysyl-D-alanyl-D-alanine (R05030, EC 6.3.5.13). Catalysed by lipid II isoglutaminyl synthase (glutamine-hydrolysing): LDBND_1951; lipid II isoglutaminyl synthase (glutamine-hydrolysing): LDBND_0630.
- UDP-N-acetylmuramoyl-L-alanyl-D-glutamate => UDP-N-acetylmuramoyl-L-alanyl-gamma-D-glutamyl-meso-2,6-diaminopimelate. ATP + UDP-N-acetylmuramoyl-L-alanyl-D-glutamate + meso-2,6-Diaminoheptanedioate <=> ADP + Orthophosphate + UDP-N-acetylmuramoyl-L-alanyl-gamma-D-glutamyl-meso-2,6-diaminopimelate (R02788, EC 6.3.2.13). Catalysed by UDP-N-acetylmuramoyl-L-alanyl-D-glutamate--2,6-diaminopimelate ligase: murE (LDBND_1890).
- UDP-N-acetylmuramoyl-L-alanyl-gamma-D-glutamyl-meso-2,6-diaminopimelate + D-Alanyl-D-alanine => UDP-N-acetylmuramoyl-L-alanyl-D-glutamyl-6-carboxy-L-lysyl-D-alanyl-D-alanine. ATP + UDP-N-acetylmuramoyl-L-alanyl-gamma-D-glutamyl-meso-2,6-diaminopimelate + D-Alanyl-D-alanine <=> ADP + Orthophosphate + UDP-N-acetylmuramoyl-L-alanyl-D-glutamyl-6-carboxy-L-lysyl-D-alanyl-D-alanine (R04617, EC 6.3.2.10). Catalysed by UDP-N-acetylmuramoyl-tripeptide--D-alanyl-D-alanine ligase: LDBND_0305.
- UDP-N-acetylmuramoyl-L-alanyl-D-glutamyl-6-carboxy-L-lysyl-D-alanyl-D-alanine + di-trans,poly-cis-Undecaprenyl phosphate => Undecaprenyl-diphospho-N-acetylmuramoyl-L-alanyl-D-glutamyl-meso-2,6-diaminopimeloyl-D-alanyl-D-alanine. UDP-N-acetylmuramoyl-L-alanyl-D-glutamyl-6-carboxy-L-lysyl-D-alanyl-D-alanine + di-trans,poly-cis-Undecaprenyl phosphate <=> UMP + Undecaprenyl-diphospho-N-acetylmuramoyl-L-alanyl-D-glutamyl-meso-2,6-diaminopimeloyl-D-alanyl-D-alanine (R05630, EC 2.7.8.13). Catalysed by phospho-N-acetylmuramoyl-pentapeptide-transferase: mraY.
- Undecaprenyl-diphospho-N-acetylmuramoyl-L-alanyl-D-glutamyl-meso-2,6-diaminopimeloyl-D-alanyl-D-alanine => Undecaprenyl-diphospho-N-acetylmuramoyl-(N-acetylglucosamine)-L-alanyl-D-glutamyl-meso-2,6-diaminopimeloyl-D-alanyl-D-alanine. Undecaprenyl-diphospho-N-acetylmuramoyl-L-alanyl-D-glutamyl-meso-2,6-diaminopimeloyl-D-alanyl-D-alanine + UDP-N-acetyl-alpha-D-glucosamine <=> Undecaprenyl-diphospho-N-acetylmuramoyl-(N-acetylglucosamine)-L-alanyl-D-glutamyl-meso-2,6-diaminopimeloyl-D-alanyl-D-alanine + UDP (R05032, EC 2.4.1.227). Catalysed by UDP-N-acetylglucosamine--N-acetylmuramyl-(pentapeptide) pyrophosphoryl-undecaprenol N-acetylglucosamine transferase: murG.
- UDP-N-acetyl-3-(1-carboxyvinyl)-D-glucosamine => UDP-N-acetylmuramate. UDP-N-acetylmuramate + NADP+ <=> UDP-N-acetyl-3-(1-carboxyvinyl)-D-glucosamine + NADPH + H+ (R03192, EC 1.3.1.98). Catalysed by UDP-N-acetylmuramate dehydrogenase: murB.
- D-Alanine <=> D-Alanyl-D-alanine. ATP + 2 D-Alanine <=> ADP + Orthophosphate + D-Alanyl-D-alanine (R01150, EC 6.3.2.4). Catalysed by D-alanine-D-alanine ligase: ddl (LDBND_0157).
- trans,trans-Farnesyl diphosphate => di-trans,poly-cis-Undecaprenyl diphosphate. trans,trans-Farnesyl diphosphate + 8 Isopentenyl diphosphate <=> di-trans,poly-cis-Undecaprenyl diphosphate + 8 Diphosphate (R06447, EC 2.5.1.31). Catalysed by undecaprenyl diphosphate synthase: LDBND_1284.
- di-trans,poly-cis-Undecaprenyl diphosphate => di-trans,poly-cis-Undecaprenyl phosphate. di-trans,poly-cis-Undecaprenyl diphosphate + H2O <=> di-trans,poly-cis-Undecaprenyl phosphate + Orthophosphate (R05627, EC 3.6.1.27). Catalysed by undecaprenyl-diphosphatase: LDBND_0530.

[Other genes on the map]
- pbp1A (LDBND_0906): Membrane carboxypeptidase (Penicillin-binding protein) [K05366; EC 2.4.99.28, 3.4.16.4]
- LDBND_1476: Membrane carboxypeptidase (Penicillin-binding protein) [K12555; EC 2.4.99.28, 3.4.16.4]
- LDBND_0700: Cell division protein FtsW [K03588; EC 2.4.99.28]
- rodA (LDBND_0648): Rod-shape determining protein [K05837; EC 2.4.99.28]
- ftsI (LDBND_0673): Cell division protein FtsI [K08724]
- LDBND_1416: Cell division protein FtsI/penicillin-binding protein 2 [K21465]
- LDBND_1486: D-alanyl-D-alanine carboxypeptidase [K07258; EC 3.4.16.4]

The pathway described above: Peptidoglycan biosynthesis - Lactobacillus delbrueckii subsp. bulgaricus ND02
KEGG pathway lde00550
Class: Metabolism > Glycan biosynthesis and metabolism
